Glycolysis in Bacterioplanes sanyensis NV9

Genome GCF_002237535.1 (Gammaproteobacteria); 8 of 18 orthologous groups present.

- Pgi, Glucose-6-phosphate isomerase (COG0166; EC 5.3.1.9): CHH28_RS19445 (WP_094061872.1, 552 aa)
- RbsK, 6-phosphofructokinase, ribokinase family (COG0524; EC 2.7.1.11): CHH28_RS01850 (WP_094058709.1, 329 aa)
- Fba, Fructose bisphosphate aldolase, class II (COG0191; EC 4.1.2.13): CHH28_RS07075 (WP_094059642.1, 354 aa)
- TpiA, Triosephosphate isomerase (COG0149; EC 5.3.1.1): CHH28_RS00475 (WP_094058468.1, 246 aa)
- GapA, Glyceraldehyde-3-phosphate dehydrogenase (COG0057; EC 1.2.1.12): CHH28_RS06945 (WP_094059619.1, 336 aa), CHH28_RS12000 (WP_233243620.1, 481 aa)
- Pgk, 3-phosphoglycerate kinase (COG0126; EC 2.7.2.3): CHH28_RS06950 (WP_094059620.1, 387 aa)
- GpmI, Phosphoglycerate mutase, BPG-independent (COG0696; EC 5.4.2.12): CHH28_RS19260 (WP_094061837.1, 514 aa)
- Eno, Enolase (COG0148; EC 4.2.1.11): CHH28_RS08730 (WP_094059948.1, 431 aa)
Not found in this genome: Glk (COG0837), Hxk (COG5026), OxdD (COG2140), PfkA (COG0205), Pfk2 (COG4809), Fba1 (COG3588), FbaB (COG1830), GpmA (COG0588), ApgM (COG3635), PykF (COG0469)
